Organism: Gymnodraco acuticeps. Proteins placed by automatic annotation (unreviewed entries).

Sub-pathway: FMN from riboflavin (ATP route)
Step 1 of 1: riboflavin kinase (EC 2.7.1.26). Genes: rfk (A0A6P8UB34)
  riboflavin + ATP = FMN + ADP + H(+) [RHEA:14357]

Pathway: FMN biosynthesis (cofactor biosynthesis) in Gymnodraco acuticeps.
